MapMan bin: RNA biosynthesis > transcriptional regulation > transcriptional repression > LEUNIG-SEUSS repressor complex > adapter component SEU/SLK
Species: Utricularia gibba
Database: MapMan bin assignment (PLAZA 5.0)
Identifier: 15.5.51.6.2
Parent bin: RNA biosynthesis > transcriptional regulation > transcriptional repression > LEUNIG-SEUSS repressor complex

Genes assigned to this bin (6):
unitig_0.g1162, unitig_21.g20183, unitig_52.g17542, unitig_61.g26293, unitig_62.g23523, unitig_747.g21762
